7-cyano-7-deazaguanine biosynthesis in Thermoanaerobacter uzonensis DSM 18761

Class: Purine metabolism. Proteins placed by automatic annotation (unreviewed entries).

Member: 6-carboxytetrahydropterin synthase (EC 4.1.2.50). Genes: SAMN02745195_01809 (A0A1M4YSP6)
  7,8-dihydroneopterin 3'-triphosphate + H2O = 6-carboxy-5,6,7,8-tetrahydropterin + triphosphate + acetaldehyde + 2 H(+) [RHEA:27966]
